Organism: Ethanoligenens harbinense YUAN-3. Proteins placed by automatic annotation (unreviewed entries).

Sub-pathway: phenylpyruvate from prephenate
Step 1 of 1: prephenate dehydratase (EC 4.2.1.51); chorismate mutase (EC 5.4.99.5). Genes: Ethha_2661 (E6U7N1)
  prephenate + H(+) = 3-phenylpyruvate + CO2 + H2O [RHEA:21648]
  chorismate = prephenate [RHEA:13897]

Pathway: L-phenylalanine biosynthesis (amino-acid biosynthesis) in Ethanoligenens harbinense YUAN-3.
